Galactose metabolism in Micromonospora jinlongensis

Class: Carbohydrate metabolism. Proteins placed by automatic annotation (unreviewed entries).

Member: galactokinase (EC 2.7.1.6). Genes: galK (HNR22_004604, A0A7Z0BGZ0)
  alpha-D-galactose + ATP = alpha-D-galactose 1-phosphate + ADP + H(+) [RHEA:13553]
Member: UDP-glucose--hexose-1-phosphate uridylyltransferase (EC 2.7.7.12). Genes: HNR22_003058 (A0A7Z0BDW1)
  alpha-D-galactose 1-phosphate + UDP-alpha-D-glucose = alpha-D-glucose 1-phosphate + UDP-alpha-D-galactose [RHEA:13989]
Member: UDP-glucose 4-epimerase (EC 5.1.3.2). Genes: HNR22_004605 (A0A7Z0BEW4)
  UDP-alpha-D-glucose = UDP-alpha-D-galactose [RHEA:22168]
